L-leucine biosynthesis in Lacticaseibacillus nasuensis JCM 17158

Class: Amino-acid biosynthesis. Proteins placed by automatic annotation (unreviewed entries).

Sub-pathway: L-leucine from 3-methyl-2-oxobutanoate
Step 4 of 4: branched-chain-amino-acid transaminase (EC 2.6.1.42). Genes: FD02_GL000061 (A0A0R1JHS4)
  L-isoleucine + 2-oxoglutarate = (S)-3-methyl-2-oxopentanoate + L-glutamate [RHEA:24801]
  L-leucine + 2-oxoglutarate = 4-methyl-2-oxopentanoate + L-glutamate [RHEA:18321]
  L-valine + 2-oxoglutarate = 3-methyl-2-oxobutanoate + L-glutamate [RHEA:24813]
